Molybdopterin biosynthesis in Halopseudomonas phragmitis

Class: Cofactor biosynthesis. Proteins placed by automatic annotation (unreviewed entries).

Member: molybdopterin synthase (EC 2.8.1.12). Genes: BVH74_16590 (A0A1V0B8K4)
  2 [molybdopterin-synthase sulfur-carrier protein]-C-terminal-Gly-aminoethanethioate + cyclic pyranopterin phosphate + H2O = molybdopterin + 2 [molybdopterin-synthase sulfur-carrier protein]-C-terminal Gly-Gly + 2 H(+) [RHEA:26333]
Member: molybdopterin molybdotransferase (EC 2.10.1.1). Genes: BVH74_10925 (A0A1V0B5M4), BVH74_16575 (A0A1V0B8N1)
  adenylyl-molybdopterin + molybdate = Mo-molybdopterin + AMP + H(+) [RHEA:35047]
Member: GTP 3',8-cyclase (EC 4.1.99.22). Genes: moaA (BVH74_10565, A0A1V0B5F9), moaA (BVH74_16515, A0A1V0B8J2)
  GTP + AH2 + S-adenosyl-L-methionine = (8S)-3',8-cyclo-7,8-dihydroguanosine 5'-triphosphate + 5'-deoxyadenosine + L-methionine + A + H(+) [RHEA:49576]
Member: cyclic pyranopterin monophosphate synthase (EC 4.6.1.17). Genes: moaC (BVH74_16600, A0A1V0B8Q3)
  (8S)-3',8-cyclo-7,8-dihydroguanosine 5'-triphosphate = cyclic pyranopterin phosphate + diphosphate [RHEA:49580]
Other members. Genes: BVH74_10930 (A0A1V0B5M2), BVH74_16580 (A0A1V0B8J4)
